A KEGG organism pathway
Organism: Paraburkholderia phymatum (Prokaryotes > Bacteria > Betaproteobacteria > Paraburkholderia)
The steps and any description are KEGG's general ones. This genome's genes are matched to them by orthology.

Genes
- Bphy_0746: ribosomal protein S1 [K02945]
- Bphy_1338: ribosomal protein S2 [K02967]
- Bphy_2834: ribosomal protein S3 [K02982]
- Bphy_2814: ribosomal protein S4 [K02986]
- Bphy_2822: ribosomal protein S5 [K02988]
- Bphy_0911: ribosomal protein S6 [K02990]
- Bphy_2844: ribosomal protein S7 [K02992]
- Bphy_2825: ribosomal protein S8 [K02994]
- Bphy_2563: ribosomal protein S9 [K02996]
- Bphy_2841: ribosomal protein S10 [K02946]
- Bphy_2815: ribosomal protein S11 [K02948]
- Bphy_2845: ribosomal protein S12 [K02950]
- Bphy_2816: ribosomal protein S13 [K02952]
- Bphy_2826: ribosomal protein S14 [K02954]
- Bphy_2014: ribosomal protein S15 [K02956]
- Bphy_0769: ribosomal protein S16 [K02959]
- Bphy_2831: ribosomal protein S17 [K02961]
- Bphy_0913: ribosomal protein S18 [K02963]
- Bphy_2836: ribosomal protein S19 [K02965]
- Bphy_0531: ribosomal protein S20 [K02968]
- Bphy_3944: ribosomal protein S21 [K02970]
- Bphy_2987: ribosomal protein S21 [K02970]
- Bphy_2851: ribosomal protein L1 [K02863]
- Bphy_2837: ribosomal protein L2 [K02886]
- Bphy_2840: ribosomal protein L3 [K02906]
- Bphy_2839: ribosomal protein L4/L1e [K02926]
- Bphy_2827: ribosomal protein L5 [K02931]
- Bphy_2824: ribosomal protein L6 [K02933]
- Bphy_2849: ribosomal protein L7/L12 [K02935]
- Bphy_0914: ribosomal protein L9 [K02939]
- Bphy_2850: ribosomal protein L10 [K02864]
- Bphy_2852: ribosomal protein L11 [K02867]
- Bphy_2564: ribosomal protein L13 [K02871]
- Bphy_2829: ribosomal protein L14 [K02874]
- Bphy_2820: ribosomal protein L15 [K02876]
- Bphy_2833: ribosomal protein L16 [K02878]
- Bphy_2812: ribosomal protein L17 [K02879]
- Bphy_2823: ribosomal protein L18 [K02881]
- Bphy_0772: ribosomal protein L19 [K02884]
- Bphy_1555: ribosomal protein L20 [K02887]
- Bphy_2652: ribosomal protein L21 [K02888]
- Bphy_2835: ribosomal protein L22 [K02890]
- Bphy_2838: Ribosomal protein L25/L23 [K02892]
- Bphy_2828: ribosomal protein L24 [K02895]
- Bphy_0314: ribosomal 5S rRNA E-loop binding protein Ctc/L25/TL5 [K02897]
- Bphy_2651: ribosomal protein L27 [K02899]
- Bphy_0584: ribosomal protein L28 [K02902]
- Bphy_2832: ribosomal protein L29 [K02904]
- Bphy_2821: ribosomal protein L30 [K02907]
- Bphy_0947: ribosomal protein L31 [K02909]
- Bphy_0826: ribosomal protein L32 [K02911]
- Bphy_0583: ribosomal protein L33 [K02913]
- Bphy_3101: ribosomal protein L34 [K02914]
- Bphy_1556: ribosomal protein L35 [K02916]
- Bphy_2817: ribosomal protein L36 [K02919]
- Bphy_R0005: 16S ribosomal RNA [K01977]
- Bphy_R0018: 16S ribosomal RNA [K01977]
- Bphy_R0008: 16S ribosomal RNA [K01977]
- Bphy_R0017: 16S ribosomal RNA [K01977]
- Bphy_R0015: 16S ribosomal RNA [K01977]
- Bphy_R0012: 16S ribosomal RNA [K01977]
- Bphy_R0004: 23S ribosomal RNA [K01980]
- Bphy_R0019: 23S ribosomal RNA [K01980]
- Bphy_R0016: 23S ribosomal RNA [K01980]
- Bphy_R0014: 23S ribosomal RNA [K01980]
- Bphy_R0011: 23S ribosomal RNA [K01980]
- Bphy_R0007: 23S ribosomal RNA [K01980]
- Bphy_R0003: 5S ribosomal RNA [K01985]
- Bphy_R0010: 5S ribosomal RNA [K01985]
- Bphy_R0013: 5S ribosomal RNA [K01985]
- Bphy_R0006: 5S ribosomal RNA [K01985]

Name of this pathway: Ribosome - Paraburkholderia phymatum
KEGG pathway bph03010
Class: Genetic Information Processing > Translation
